L-arginine biosynthesis in Leptospira tipperaryensis

Class: Amino-acid biosynthesis. Proteins placed by automatic annotation (unreviewed entries).

Sub-pathway: N(2)-acetyl-L-ornithine from L-glutamate
Step 1 of 4: amino-acid N-acetyltransferase (EC 2.3.1.1); glutamate N-acetyltransferase (EC 2.3.1.35). Genes: argJ (A0128_01175, A0A1D7USQ0)
  L-glutamate + acetyl-CoA = N-acetyl-L-glutamate + CoA + H(+) [RHEA:24292]
  N(2)-acetyl-L-ornithine + L-glutamate = N-acetyl-L-glutamate + L-ornithine [RHEA:15349]
Step 2 of 4: acetylglutamate kinase (EC 2.7.2.8). Genes: argB (A0128_20735, A0A1D7V3N0)
  N-acetyl-L-glutamate + ATP = N-acetyl-L-glutamyl 5-phosphate + ADP [RHEA:14629]
Step 3 of 4: N-acetyl-gamma-glutamyl-phosphate reductase (EC 1.2.1.38). Genes: argC (A0128_09380, A0A1D7UWV5)
  N-acetyl-L-glutamate 5-semialdehyde + phosphate + NADP(+) = N-acetyl-L-glutamyl 5-phosphate + NADPH + H(+) [RHEA:21588]
Step 4 of 4: acetylornithine transaminase (EC 2.6.1.11). Genes: argD (A0128_09280, A0A1D7UWR9)
  N(2)-acetyl-L-ornithine + 2-oxoglutarate = N-acetyl-L-glutamate 5-semialdehyde + L-glutamate [RHEA:18049]

Sub-pathway: carbamoyl phosphate from bicarbonate
Step 1 of 1: carbamoyl-phosphate synthase (glutamine-hydrolyzing) (EC 6.3.5.5). Genes: carA (A0128_05510, A0A1D7V276)
  hydrogencarbonate + L-glutamine + 2 ATP + H2O = carbamoyl phosphate + L-glutamate + 2 ADP + phosphate + 2 H(+) [RHEA:18633]
  L-glutamine + H2O = L-glutamate + NH4(+) [RHEA:15889]
Step 1 of 1: carbamoyl-phosphate synthase (glutamine-hydrolyzing) (EC 6.3.5.5); carbamoyl-phosphate synthase (ammonia) (EC 6.3.4.16). Genes: carB (A0128_05160, A0A1D7UUN5)
  hydrogencarbonate + L-glutamine + 2 ATP + H2O = carbamoyl phosphate + L-glutamate + 2 ADP + phosphate + 2 H(+) [RHEA:18633]
  hydrogencarbonate + NH4(+) + 2 ATP = carbamoyl phosphate + 2 ADP + phosphate + 2 H(+) [RHEA:18029]

Sub-pathway: L-arginine from L-ornithine and carbamoyl phosphate
Step 2 of 3: argininosuccinate synthase (EC 6.3.4.5). Genes: argG (A0128_18495, A0A1D7V2X1)
  L-citrulline + L-aspartate + ATP = 2-(N(omega)-L-arginino)succinate + AMP + diphosphate + H(+) [RHEA:10932]
Step 3 of 3: argininosuccinate lyase (EC 4.3.2.1). Genes: argH (A0128_08885, A0A1D7UWK6)
  2-(N(omega)-L-arginino)succinate = fumarate + L-arginine [RHEA:24020]
